Pathway: Nitrogen metabolism - Burkholderia savannae
KEGG pathway bsav00910
Organism: Burkholderia savannae (Prokaryotes > Bacteria > Betaproteobacteria > Burkholderia)
Projected from a reference pathway through KEGG orthologs, so not all of it need apply to this organism.
Class: Metabolism > Energy metabolism

[Assimilatory nitrate reduction, nitrate => ammonia (module M00531, complete in this genome)]
1) Nitrate <=> Nitrite. Nitrite + Acceptor + H2O <=> Nitrate + Reduced acceptor (R00798, EC 1.7.99.-). Catalysed by nitrate reductase / nitrite oxidoreductase, alpha subunit: narZ (WS86_24840), narZ (WS86_07020); nitrate reductase / nitrite oxidoreductase, beta subunit: narH (WS86_24835), narH (WS86_07015); assimilatory nitrate reductase catalytic subunit: WS86_16315; nitrate reductase gamma subunit: WS86_24825, WS86_07005.
2) Nitrite => Ammonia. Ammonia + 3 NAD+ + 2 H2O <=> Nitrite + 3 NADH + 3 H+ (R00787, EC 1.7.1.15, 1.7.1.4). Catalysed by nitrite reductase (NADH) large subunit: WS86_25330; nitrite reductase (NADH) small subunit: WS86_25325; nitrite reductase [NAD(P)H] small subunit: WS86_16310; nitrite reductase [NAD(P)H] large subunit: WS86_16305. Alternatively: Ammonia + 3 NADP+ + 2 H2O <=> Nitrite + 3 NADPH + 3 H+ (R00789, EC 1.7.1.4). Catalysed by nitrite reductase [NAD(P)H] small subunit: WS86_16310; nitrite reductase [NAD(P)H] large subunit: WS86_16305.

[Denitrification, nitrate => nitrogen (module M00529, partly present)]
1) Nitrate <=> Nitrite. Reaction R00798 (narZ, narH, WS86_16315, WS86_24825, WS86_07005), as in step 1 of module M00531.
2) Nitrite => Nitric oxide. Nitric oxide + H2O + Ferricytochrome c <=> Nitrite + Ferrocytochrome c + H+ (R00783, EC 1.7.2.1). Catalysed by nitrite reductase (NO-forming): WS86_26580. Alternatively: Nitric oxide + H2O + Oxidized azurin <=> Nitrite + Reduced azurin + H+ (R00785, EC 1.7.2.1). Catalysed by nitrite reductase (NO-forming): WS86_26580.
3) Nitric oxide => Nitrous oxide. 2 Nitric oxide + 2 Ferrocytochrome c + 2 H+ <=> Nitrous oxide + 2 Ferricytochrome c + H2O (R00294, EC 1.7.2.5). Catalysed by nitric oxide reductase subunit B: WS86_06740.
4) Nitrous oxide => Nitrogen. Nitrogen + 2 Ferricytochrome c + H2O <=> Nitrous oxide + 2 Ferrocytochrome c + 2 H+ (R02804, EC 1.7.2.4). Catalysed by nitrous-oxide reductase: WS86_09345.

[Further reactions]
* Nitrate => Nitrite. Nitrate + Hydroquinone <=> Nitrite + Quinone + H2O (R09497, EC 1.7.5.1). Catalysed by nitrate reductase / nitrite oxidoreductase, alpha subunit: narZ; nitrate reductase / nitrite oxidoreductase, beta subunit: narH; nitrate reductase gamma subunit: WS86_24825, WS86_07005.
* Carbamoyl phosphate => Carbamate. ATP + Carbamate <=> ADP + Carbamoyl phosphate (R01395, EC 2.7.2.2). Catalysed by carbamate kinase: WS86_09585.
* Ammonia => L-Glutamine. ATP + L-Glutamate + Ammonia <=> ADP + Orthophosphate + L-Glutamine (R00253, EC 6.3.1.2). Catalysed by glutamine synthetase: WS86_20990, WS86_29725, WS86_06835, glnA (WS86_06970).
* L-Glutamate <=> Ammonia. L-Glutamate + NAD+ + H2O <=> 2-Oxoglutarate + Ammonia + NADH + H+ (R00243, EC 1.4.1.3). Catalysed by glutamate dehydrogenase (NAD(P)+): WS86_03620.
* L-Glutamate <=> Ammonia. L-Glutamate + NADP+ + H2O <=> 2-Oxoglutarate + Ammonia + NADPH + H+ (R00248, EC 1.4.1.13, 1.4.1.3). Catalysed by glutamate dehydrogenase (NAD(P)+): WS86_03620; glutamate synthase (NADPH) large chain: WS86_02365; glutamate synthase (NADPH) small chain: gltD (WS86_02370).
* L-Glutamine => L-Glutamate. 2 L-Glutamate + NADP+ <=> L-Glutamine + 2-Oxoglutarate + NADPH + H+ (R00114, EC 1.4.1.13). Catalysed by glutamate synthase (NADPH) large chain: WS86_02365; glutamate synthase (NADPH) small chain: gltD.
* CO2 => HCO3-. HCO3- + H+ <=> CO2 + H2O (R10092, EC 4.2.1.1). Catalysed by carbonic anhydrase: WS86_12800, WS86_17030, WS86_03495.
* HCO3- + Cyanate => Carbamate. Cyanate + H+ + HCO3- <=> CO2 + Carbamate (R03546, EC 4.2.1.104). Catalysed by cyanate lyase: WS86_03490.
* 2-Nitropropane => Nitrite. Ethylnitronate + Oxygen + Reduced FMN <=> Acetaldehyde + Nitrite + FMN + H2O (R00025, EC 1.13.12.16). Catalysed by nitronate monooxygenase: WS86_17430, WS86_01565, WS86_06685, WS86_09035.

[Other genes on the map]
* WS86_24815: MFS transporter [K02575]
* WS86_25335: MFS transporter [K02575]
* WS86_03610: MFS transporter [K02575]
* WS86_07025: nitrate/nitrite transporter NarK [K02575]
* WS86_07030: MFS transporter [K02575]

[Modules complete in this genome]
* Assimilatory nitrate reduction, nitrate => ammonia (M00531)
* Dissimilatory nitrate reduction, nitrate => ammonia (M00530)
